MapMan bin: Protein biosynthesis > cytosolic ribosome > small subunit (SSU) > SSU proteome > RPS27 component
Species: Galdieria sulphuraria
Database: MapMan bin assignment (Mercator4 X4, Ensembl Plants 39)
Identifier: 17.1.2.1.28
Parent bin: Protein biosynthesis > cytosolic ribosome > small subunit (SSU) > SSU proteome

Genes assigned to this bin (1):
- Gasu_53510 (40S ribosomal protein S27e)
